Pyrimidine metabolism in Kutzneria albida DSM 43870
Subsystem of EMBL GEMs Kutzneria albida DSM 43870, a genome-scale metabolic model of Kutzneria albida DSM 43870. It holds 3 reactions and 3 genes.
The model file names no subsystems; reactions are grouped by the subsystem or pathway that their identifiers have in BiGG, VMH, KEGG or MetaCyc, so a group may be only a fragment of its pathway.

reaction | equation | compartment | EC | gene rule | PMID
DCTPD2: DCTP deaminase | CTP + H+ + H2O → Ammonium + UTP | cytosol | 3.5.4.13 | WP_025361796.1 | -
ITCY: ITP:cytidine 5'-phosphotransferase | Cytidine + ITP → CMP + H+ + IDP | cytosol | 2.7.1.48 | WP_025361774.1 | -
URIK3: Uridine kinase (ITP:Uridine) | ITP + Uridine → H+ + IDP + UMP | cytosol | 2.7.1.48 | WP_025361774.1 or WP_030111048.1 | -

Genes: WP_025361796.1, WP_025361774.1, WP_030111048.1